One subsystem of EMBL GEMs Cytophaga hutchinsonii ATCC 33406, a genome-scale metabolic model of Cytophaga hutchinsonii ATCC 33406: 12 reactions and 6 genes.
The model file names no subsystems; reactions are grouped by the subsystem or pathway that their identifiers have in BiGG, VMH, KEGG or MetaCyc, so a group may be only a fragment of its pathway.

1. 1,4-alpha-D-glucan transport via diffusion (extracellular to periplasm) irreversible, EC 2.4.1.161
   1,4-alpha-D-glucan [extracellular space] => 1,4-alpha-D-glucan [periplasm]

2. Arsenate transporter (extracellular to periplasm)
   Arsenate [extracellular space] <=> Arsenate [periplasm]
   Genes: WP_011583625.1 or WP_011585806.1

3. Catechol transport via diffusion  extracellular to periplasm
   Catechol [extracellular space] <=> Catechol [periplasm]

4. Fe-enterobactin transport via ton system (extracellular)
   Fe-enterobactin [extracellular space] + H+ [periplasm] => H+ [cytosol] + Fe-enterobactin [periplasm]

5. Guanine transport via diffusion (extracellular to periplasm)
   Guanine [extracellular space] <=> Guanine [periplasm]
   Genes: WP_011583625.1 or WP_011585806.1

6. 4-hydroxyphenylacetate transport via diffusion (extracellular to periplasm)
   4-Hydroxyphenylacetate [extracellular space] <=> 4-Hydroxyphenylacetate [periplasm]
   Genes: WP_011585390.1

7. Isobutyrate transport via diffusion (extracellular to periplasm)
   Isobutyrate [extracellular space] <=> Isobutyrate [periplasm]
   Genes: WP_011583625.1 or WP_011585806.1

8. Toluene  outer membrane porin transport
   Toluene [extracellular space] <=> Toluene [periplasm]
   Genes: WP_011583625.1 or WP_011585806.1

9. Novobiocin transport via diffusion (extracellular to periplasm)
   Novobiocin [extracellular space] <=> Novobiocin [periplasm]
   Genes: none (spontaneous)

10. Novobiocin transport via TolC system
   H+ [periplasm] + Novobiocin [periplasm] => H+ [cytosol] + Novobiocin [extracellular space]
   Genes: WP_011584335.1 and WP_011584336.1 and WP_011586165.1

11. Rifampin transport via diffusion (extracellular to periplasm)
   Rifampin [extracellular space] <=> Rifampin [periplasm]
   Genes: none (spontaneous)

12. Rifampin transport via TolC system
   H+ [periplasm] + Rifampin [periplasm] => H+ [cytosol] + Rifampin [extracellular space]
   Genes: WP_011584335.1 and WP_011584336.1 and WP_011586165.1

Subsystem: Transport, Outer Membrane